One subsystem of Gut microbiome atlas model msp_0547, a genome-scale metabolic model of unclassified Prevotellaceae (metagenomic species pangenome msp_0547): 11 reactions.
The model file names no subsystems; reactions are grouped by the subsystem or pathway that their identifiers have in BiGG, VMH, KEGG or MetaCyc, so a group may be only a fragment of its pathway.

- H2O + Glycerophosphocholine => Glycerol-3-phosphate + Choline in the cytosol. sn-Glycero-3-phosphocholine glycerophosphohydrolase (EC 3.1.4.2, 3.1.4.46), no gene assigned.
- FAD + Glycerol-3-phosphate <=> Glycerone-phosphate + FADH2 in the cytosol. sn-Glycerol-3-phosphate:(acceptor) 2-oxidoreductase (EC 1.1.99.5), no gene assigned.
- NADH + H+ + Glycerone-phosphate => NAD + Glycerol-3-phosphate in the cytosol. sn-Glycerol-3-phosphate:NAD+ 2-oxidoreductase (EC 1.1.1.8, 1.1.1.94, 1.1.1.261), no gene assigned.
- H2O + Glycerophosphoethanolamine => Glycerol-3-phosphate + Aminoethanol in the cytosol. sn-Glycero-3-phosphoethanolamine glycerophosphohydrolase (EC 3.1.4.2, 3.1.4.46), no gene assigned.
- CTP + 1,2-diacyl-sn-glycerol 3-phosphate <=> PPi + CDP-diacylglycerol in the cytosol. CTP:phosphatidate cytidyltransferase (EC 2.7.7.41), no gene assigned.
- H2O + Phosphatidylglycerol => Glycerol-3-phosphate + 1,2-Diacyl-sn-glycerol in the cytosol. Phosphatidylglycerol cholinephosphohydrolase (EC 3.1.4.3), no gene assigned.
- H+ + ps_BS => CO2 + Phosphatidylethanolamine in the cytosol. Phsophatidyl-L-serine carboxy-lyase (EC 4.1.1.65), no gene assigned.
- S-Adenosyl-L-methionine + Phosphatidylethanolamine => S-Adenosyl-homocysteine + H+ + Phosphatidyl-N-methylethanolamine in the cytosol. S-Adenosyl-L-methionine:phosphatidylethanolamine N-methyltransferase (EC 2.1.1.17), no gene assigned.
- S-Adenosyl-homocysteine + H+ + Lecithin => S-Adenosyl-L-methionine + Phosphatidyl-N-dimethylethanolamine in the cytosol. S-Adenosyl-L-methionine:phosphatidyl-N-methylethanolamine (EC 2.1.1.71), no gene assigned.
- S-Adenosyl-L-methionine + Phosphatidyl-N-methylethanolamine <=> S-Adenosyl-homocysteine + Phosphatidyl-N-dimethylethanolamine in the cytosol. S-Adenosyl-L-methionine:phosphatidyl-N-methylethanolamine (EC 2.1.1.71), no gene assigned.
- 2 Phosphatidylglycerol <=> Glycerol + Cardiolipin in the cytosol. cardiolipin synthase (EC 2.7.8.-), no gene assigned.

Subsystem: Glycerophospholipid metabolism